O-Antigen nucleotide sugar biosynthesis - Streptomyces tanashiensis
KEGG pathway staa00541
Organism: Streptomyces tanashiensis (Prokaryotes > Bacteria > Actinomycetota > Streptomyces)
The steps and any description are KEGG's general ones. This genome's genes are matched to them by orthology.
Class: Metabolism > Glycan biosynthesis and metabolism

[dTDP-L-Rha biosynthesis, Glc-1P => dTDP-L-Rha (module M00793, complete in this genome)]
1. D-Glucose 1-phosphate => dTDP-glucose. dTTP + D-Glucose 1-phosphate <=> Diphosphate + dTDP-glucose (R02328, EC 2.7.7.24). Catalysed by glucose-1-phosphate thymidylyltransferase: LDH80_09660.
2. dTDP-glucose => dTDP-4-oxo-6-deoxy-D-glucose. dTDP-glucose <=> dTDP-4-oxo-6-deoxy-D-glucose + H2O (R06513, EC 4.2.1.46). Catalysed by dTDP-glucose 4,6-dehydratase: rfbB (LDH80_09655), LDH80_38070.
3. dTDP-4-oxo-6-deoxy-D-glucose <=> dTDP-4-dehydro-beta-L-rhamnose (R06514, EC 5.1.3.13). Catalysed by dTDP-4-dehydrorhamnose 3,5-epimerase: LDH80_04845.
4. dTDP-4-dehydro-beta-L-rhamnose => dTDP-L-rhamnose. dTDP-L-rhamnose + NADP+ <=> dTDP-4-dehydro-beta-L-rhamnose + NADPH + H+ (R02777, EC 1.1.1.133). Catalysed by dTDP-4-dehydrorhamnose reductase: LDH80_03955.

[Further reactions]
- UDP-glucose => UDP-glucuronate. UDP-glucose + H2O + 2 NAD+ <=> UDP-glucuronate + 2 NADH + 2 H+ (R00286, EC 1.1.1.22). Catalysed by UDPglucose 6-dehydrogenase: LDH80_24340.
- N-Acetyl-D-mannosamine 6-phosphate <=> N-Acetylneuraminate 9-phosphate. N-Acetylneuraminate 9-phosphate + Orthophosphate <=> N-Acetyl-D-mannosamine 6-phosphate + Phosphoenolpyruvate + H2O (R04435, EC 2.5.1.56). Catalysed by N-acetylneuraminate synthase: LDH80_15810.
- D-Glucose 1-phosphate <=> CDP-glucose. CTP + D-Glucose 1-phosphate <=> Diphosphate + CDP-glucose (R00956, EC 2.7.7.33). Catalysed by glucose-1-phosphate cytidylyltransferase: LDH80_04810.
- UDP-N-acetyl-alpha-D-glucosamine => UDP-N-acetyl-2-amino-2-deoxy-D-glucuronate. UDP-N-acetyl-alpha-D-glucosamine + 2 NAD+ + H2O <=> UDP-N-acetyl-2-amino-2-deoxy-D-glucuronate + 2 NADH + 2 H+ (R00421, EC 1.1.1.136). Catalysed by UDP-N-acetyl-D-glucosamine dehydrogenase: LDH80_16280.
- N-Acetyl-D-mannosamine => N-Acetylneuraminate. N-Acetylneuraminate + Orthophosphate <=> N-Acetyl-D-mannosamine + Phosphoenolpyruvate + H2O (R01804, EC 2.5.1.56). Catalysed by N-acetylneuraminate synthase: LDH80_15810.
- D-Glucose 1-phosphate <=> UDP-glucose. UTP + D-Glucose 1-phosphate <=> Diphosphate + UDP-glucose (R00289, EC 2.7.7.9). Catalysed by UTP--glucose-1-phosphate uridylyltransferase: galU (LDH80_23400).
- N-Acetyl-alpha-D-glucosamine 1-phosphate => UDP-N-acetyl-alpha-D-glucosamine. UTP + N-Acetyl-alpha-D-glucosamine 1-phosphate <=> Diphosphate + UDP-N-acetyl-alpha-D-glucosamine (R00416, EC 2.7.7.23). Catalysed by bifunctional UDP-N-acetylglucosamine pyrophosphorylase / glucosamine-1-phosphate N-acetyltransferase: glmU (LDH80_23765).

[Other genes on the map]
- LDH80_22640: NAD-dependent epimerase/dehydratase family protein [K01784; EC 5.1.3.2]
- galE (LDH80_23690): UDP-glucose 4-epimerase GalE [K01784; EC 5.1.3.2]
- galE (LDH80_26325): UDP-glucose 4-epimerase GalE [K01784; EC 5.1.3.2]
- manA (LDH80_24460): mannose-6-phosphate isomerase, class I [K01809; EC 5.3.1.8]
- LDH80_15640: phospho-sugar mutase [K01840; EC 5.4.2.8]
- LDH80_24445: phosphomannomutase/phosphoglucomutase [K01840; EC 5.4.2.8]

[Modules complete in this genome]
- dTDP-L-Rha biosynthesis, Glc-1P => dTDP-L-Rha (M00793)
